Organism: Cucumis sativus
Source: MapMan bin assignment (MapMan store resource 536)

Component (8):
csav3_1g040860 csav3_2g001180 csav3_2g025930 csav3_2g035970 csav3_3g009530 csav3_3g031320 csav3_3g036970 csav3_6g044330

Cofactor component (2):
csav3_2g003880, csav3_6g001440

MapMan bin: RNA biosynthesis > transcriptional regulation > GRF-GIF transcription factor complex
Identifier: 15.5.50
Parent bin: RNA biosynthesis > transcriptional regulation
Child terms with annotated genes: RNA biosynthesis > transcriptional regulation > GRF-GIF transcription factor complex > component GRF (8); RNA biosynthesis > transcriptional regulation > GRF-GIF transcription factor complex > cofactor component GIF (2)
